Organism: Saccharomyces cerevisiae S288C

Components:
RPL36B (Large ribosomal subunit protein eL36B, UniProt O14455)
RPL24A (Large ribosomal subunit protein eL24A, UniProt P04449)
RPL15A (Large ribosomal subunit protein eL15A, UniProt P05748)
MIS1 (C-1-tetrahydrofolate synthase, mitochondrial, UniProt P09440)
SHM1 (Serine hydroxymethyltransferase, mitochondrial, UniProt P37292)
NMD3 (60S ribosomal export protein NMD3, UniProt P38861)
ECM1 (Shuttling pre-60S factor ECM1, UniProt P39715)
LSG1 (Large subunit GTPase 1, UniProt P53145)
RQC2 (Ribosome quality control complex subunit 2, UniProt Q12532)

Evidence: machine learning method evidence used in automatic assertion (ECO:0008004)

Complex: Predicted complex ECM1-LSG1-MIS1-NMD3 and others
Complex Portal accession: CPX-27835